Organism: Brevibacterium iodinum ATCC 49514. Proteins placed by automatic annotation (unreviewed entries).

Sub-pathway: UDP from UMP (UMPK route)
Step 1 of 1: UMP kinase (EC 2.7.4.22). Genes: pyrH (BI49514_00906, A0A2H1IFG0)
  UMP + ATP = UDP + ADP [RHEA:24400]

Sub-pathway: CTP from UDP
Step 2 of 2: CTP synthase (glutamine hydrolyzing) (EC 6.3.4.2). Genes: pyrG (BI49514_01817, A0A2H1JBA0)
  UTP + L-glutamine + ATP + H2O = CTP + L-glutamate + ADP + phosphate + 2 H(+) [RHEA:26426]
  L-glutamine + H2O = L-glutamate + NH4(+) [RHEA:15889]
  UTP + NH4(+) + ATP = CTP + ADP + phosphate + 2 H(+) [RHEA:16597]

Pathway: CTP biosynthesis via de novo pathway (pyrimidine metabolism) in Brevibacterium iodinum ATCC 49514.
